CTP biosynthesis via de novo pathway in Xenorhabdus khoisanae

Class: Pyrimidine metabolism. Proteins placed by automatic annotation (unreviewed entries).

Sub-pathway: UDP from UMP (UMPK route)
Step 1 of 1: UMP kinase (EC 2.7.4.22). Genes: pyrH (AB204_10145, A0A0J5FSW2)
  UMP + ATP = UDP + ADP [RHEA:24400]

Sub-pathway: CTP from UDP
Step 2 of 2: CTP synthase (glutamine hydrolyzing) (EC 6.3.4.2). Genes: pyrG (AB204_12245, A0A0J5INM6)
  UTP + L-glutamine + ATP + H2O = CTP + L-glutamate + ADP + phosphate + 2 H(+) [RHEA:26426]
  L-glutamine + H2O = L-glutamate + NH4(+) [RHEA:15889]
  UTP + NH4(+) + ATP = CTP + ADP + phosphate + 2 H(+) [RHEA:16597]
